Wybutosine-tRNA(Phe) biosynthesis in Trichinella nativa

Class: tRNA modification. Proteins placed by automatic annotation (unreviewed entries).

Member: tRNA 4-demethylwyosine synthase (AdoMet-dependent) (EC 4.1.3.44). Genes: tyw1 (T02_11738, A0A0V1LIH2)
  N(1)-methylguanosine(37) in tRNA(Phe) + pyruvate + S-adenosyl-L-methionine = 4-demethylwyosine(37) in tRNA(Phe) + 5'-deoxyadenosine + L-methionine + CO2 + H2O [RHEA:36347]
Member: tRNA(Phe) 7-[(3-amino-3-carboxypropyl)-4-demethylwyosine(37)-N(4)]-methyltransferase (EC 2.1.1.282). Genes: tyw3 (T02_1215, A0A0V1L877)
  4-demethyl-7-[(3S)-3-amino-3-carboxypropyl]wyosine(37) in tRNA(Phe) + S-adenosyl-L-methionine = 7-[(3S)-3-amino-3-carboxypropyl]wyosine(37) in tRNA(Phe) + S-adenosyl-L-homocysteine + H(+) [RHEA:36635]
Other members. Genes: CLPP (T02_11130, A0A0V1LH81)
